A KEGG organism pathway
Organism: Petrimonas mucosa (Prokaryotes > Bacteria > Bacteroidota > Petrimonas)
Genes are placed on KEGG's reference pathway by orthology. The organism may not use every step.

[Genes]
  secY (ING2E5A_2354): Protein translocase subunit SecY [K03076]
  ING2E5A_2435: Preprotein translocase, SecE subunit [K03073]
  ING2E5A_3074: putative membrane protein [K03075]
  secD (ING2E5A_2089): Protein translocase subunit SecD [K12257]
  ING2E5A_0053: UPF0092 membrane protein [K03210]
  yidC (ING2E5A_1639): Membrane protein insertase YidC [K03217]
  secA (ING2E5A_1689): Protein translocase subunit SecA [K03070; EC 7.4.2.8]
  ffh (ING2E5A_2205): Signal recognition particle protein [K03106; EC 3.6.5.4]
  ftsY (ING2E5A_0949): Signal recognition particle receptor FtsY [K03110]
  tatA (ING2E5A_2412): Sec-independent protein translocase protein TatA [K03116]
  tatC (ING2E5A_2413): Sec-independent protein translocase protein TatC [K03118]
  lepB (ING2E5A_0637): Signal peptidase I [K03100; EC 3.4.21.89]
  lspA (ING2E5A_3024): Lipoprotein signal peptidase [K03101; EC 3.4.23.36]
  ING2E5A_1889: putative protein [K13280; EC 3.4.21.89]
  ING2E5A_3004: putative protein [K13280; EC 3.4.21.89]

Name of this pathway: Protein export - Petrimonas mucosa
KEGG pathway pmuc03060
Class: Genetic Information Processing > Folding, sorting and degradation
